Target: Coro6
Organism: Rattus norvegicus (translated from human by orthology)
Evidence: text mining, prediction, high-throughput screens or automatic expansion of pathway diagrams; not curated as such by hand
Identifier: A0A8I5ZWB1

Text-mined or predicted regulation:
- E2f4 regulates transcription of Coro6 [HTRIdb, PAZAR, DoRothEA confidence D; PMID 17531812]
- Transcription factors without a cited paper, each regulates transcription of Coro6: A0A8I5ZMQ8, A6IHU9, Egr1, Ets1, Fos, Prdm14 [PAZAR, DoRothEA confidence D]; Maf [ReMap, DoRothEA confidence D]